Starch and sucrose metabolism in Prevotella micans F0438
Subsystem of AGORA2 Prevotella micans F0438, a genome-scale metabolic model of Prevotella micans F0438, version 2.01. It holds 10 reactions and 6 genes.
Reactions are grouped by the subsystem they have in other AGORA2 strains.

- Maltose + maltotriose => D-glucose + Maltotetraose in the cytoplasm. Amylomaltase (maltotriose) (EC 2.4.1.25), encoded by HMPREF9140_RS01020.
- H2O + alpha-Methyl-D-glucoside <=> D-glucose + methanol in the cytoplasm. beta-glucosidase (methyl-alpha-D-glucoside) (EC 3.2.1.21), encoded by HMPREF9140_RS04375.
- H2O + beta-Methylglucoside <=> D-glucose + methanol in the cytoplasm. beta-glucosidase (EC 3.2.1.21), encoded by HMPREF9140_RS04375.
- Maltose + Maltotetraose => D-glucose + maltopentaose in the cytoplasm. Amylomaltase (maltotetraose) (EC 2.4.1.25), encoded by HMPREF9140_RS01020.
- Maltose + maltopentaose => D-glucose + Maltohexaose in the cytoplasm. Amylomaltase (maltopentaose) (EC 2.4.1.25), encoded by HMPREF9140_RS01020.
- Maltose + Maltohexaose => D-glucose + maltoheptaose in the cytoplasm. Amylomaltase (maltohexaose) (EC 2.4.1.25), encoded by HMPREF9140_RS01020.
- cellobiose + H2O => 2 D-glucose in the cytoplasm. 1,4-beta-D-Glucan glucohydrolase (EC 3.2.1.21), encoded by HMPREF9140_RS04375.
- H2O + Sucrose 6-phosphate => D-Fructose + D-Glucose 6-phosphate in the cytoplasm. beta-fructofuranosidase (EC 3.2.1.26), encoded by HMPREF9140_RS07755.
- Glycogen + phosphate => D-Glucose 1-phosphate in the cytoplasm. glycogen phosphorylase, encoded by HMPREF9140_RS08865.
- H2O + Maltose => 2 D-glucose in the cytoplasm. Alpha-Glucosidase (EC 3.2.1.20), encoded by HMPREF9140_RS03970 or HMPREF9140_RS02810.